EMBL GEMs Paenibacillus massiliensis 2301065 DSM 16942: genome-scale metabolic model of Paenibacillus massiliensis 2301065 DSM 16942
Built automatically with CarveMe from the RefSeq genome (Machado et al. 2018, PMID 30192979).

The model has 1662 reactions, 1192 metabolites and 979 genes. Metabolites by compartment: cytosol 821, extracellular space 190, periplasm 181.
The model file names no subsystems; reactions are grouped by the subsystem or pathway that their identifiers have in BiGG, VMH, KEGG or MetaCyc, so a group may be only a fragment of its pathway.

Subsystems (reactions, genes):
- Exchange and demand reactions: 193, 0
- Transport, Inner Membrane: 123, 72
- Cofactor and Prosthetic Group Biosynthesis: 116, 111
- Cell Envelope Biosynthesis: 115, 51
- Glycerophospholipid metabolism: 105, 17
- Nucleotide Salvage Pathway: 100, 59
- Transport: 97, 141
- Alternate Carbon Metabolism: 93, 108
- Transport, Outer Membrane Porin: 81, 2
- Membrane Lipid Metabolism: 34, 21
- Inorganic Ion Transport and Metabolism: 31, 25
- Arginine and proline metabolism: 29, 29
- Transport, extracellular: 26, 26
- Amino acids and related molecules: 24, 20
- Purine and Pyrimidine Biosynthesis: 22, 23
- Glycolysis / Gluconeogenesis: 21, 33
- Tyrosine, Tryptophan, and Phenylalanine Metabolism: 20, 28
- Methionine Metabolism: 19, 15
- Oxidative Phosphorylation: 18, 28
- Valine, leucine, and isoleucine metabolism: 17, 13
- Reactions with no subsystem: 16, 14
- Carbohydrates and related molecules: 14, 13
- Nucleotides and nucleic acids: 13, 9
- Cysteine Metabolism: 13, 15
- Threonine and Lysine Metabolism: 13, 19
- Citric Acid Cycle: 12, 15
- Histidine metabolism: 12, 14
- Pentose phosphate pathway: 12, 16
- Transport, Outer Membrane: 11, 2
- Murein Recycling: 11, 8
- Amino Acid Metabolism: 9, 7
- Vitamins and Cofactor Biosynthesis: 9, 8
- Folate Metabolism: 9, 8
- Membrane Metabolism: 9, 4
- Alanine and Aspartate Metabolism: 8, 16
- Aromatic Compounds Degradation, B Ketoadipate pathway: 7, 3
- Pyruvate metabolism: 7, 7
- Nitrogen metabolism: 7, 7
- Glycine and Serine Metabolism: 7, 8
- Murein Biosynthesis: 7, 4
- Galactose metabolism: 6, 4
- Xylan Metabolism: 6, 4
- Methylglyoxal Metabolism: 5, 8
- Fatty Acid Metabolism: 5, 0
- Glutamate metabolism: 5, 7
- Glucan Metabolism: 5, 3
- Anaplerotic Reactions: 5, 8
- Membrane bioenergetics: 4, 8
- Pyrimidine metabolism: 4, 3
- Valine, leucine and isoleucine degradation: 4, 4
- Fatty acid synthesis: 4, 9
- Glyoxylate and dicarboxylate metabolism: 4, 3
- NAD Metabolism: 4, 5
- Aromatic Acid Breakdown: 3, 3
- Nucleotide Metabolism: 3, 3
- Purine metabolism: 3, 3
- Sulfur metabolism: 3, 2
- Starch and sucrose metabolism: 3, 4
- 4 hydroxyphenylacetate catabolism: 3, 1
- Pyrimidine catabolism: 3, 2
- Fatty acid activation: 3, 4
- Fructose and mannose metabolism: 3, 2
- Mannan Metabolism: 3, 1
- 1 2 Propanediol Catabolism: 2, 1
- PHAs Metabolism: 2, 1
- Tyrosine metabolism: 2, 1
- Propanoate metabolism: 2, 1
- Nucleotides: 2, 2
- Glycerolipid metabolism: 2, 4
- Alternate Carbon and Nitrogen source, Amines and Polyamines Metabolism: 2, 1
- Butanoate metabolism: 2, 3
- Aromatic Compounds Degradation, Toluene Pathway: 2, 0
- Cellulose Metabolism: 2, 2
- Other Amino Acid Metabolism: 2, 2
- Secondary transporters: 2, 1
- Folate biosynthesis: 2, 2
- Riboflavin metabolism: 2, 2
- Phosphate and sulfur: 2, 3
- Lipids: 2, 9
- Nitrite metabolism: 2, 2
- Biomass and maintenance functions: 2, 4
- Gluconeogenesis: 2, 0
- Pentose and glucuronate interconversions: 2, 1
- Energy Metabolism: 2, 3
- Vitamins & Cofactor Biosynthesis: 1, 2
- Purine metabolism (De novo): 1, 2
- ARG transport: 1, 1
- UTP/CTP de novo Synthesis: 1, 1
- Fatty Acid Degradation: 1, 3
- Methane metabolism: 1, 3
- Wood Ljungadhl Pathway: 1, 1
- Iron uptake and metabolism: 1, 0
- Glycine, serine and threonine metabolism: 1, 2
- One carbon pool by folate: 1, 1
- Glyoxylate Metabolism: 1, 1
- Calvin cycle/Pentose phosphate pathway: 1, 1
- Glutathione metabolism: 1, 2
- Citrate cycle (TCA cycle): 1, 1
- Central Metabolism: 1, 2
- Fatty acid elongation: 1, 9
- Channel-type facilitator: 1, 5
- Laminarine Metabolism: 1, 2
- Inositol phosphate metabolism: 1, 0
- Inositol Metabolism: 1, 1
- Respiratory chain: 1, 1
- Nicotinate and nicotinamide metabolism: 1, 1
- Nitrate Reduction Pathway: 1, 0
- Photorespiration/Glyoxylate Degredation: 1, 2
- TCA cycle: 1, 1
- Respiration: 1, 1
- Starch metabolism: 1, 1
- Vitamin B6 metabolism: 1, 1
- ATP-driven transport: 1, 0
- Raffinose Metabolism: 1, 4
- Alternate Carbon source: 1, 2
- PEP-dependent transporter: 1, 0
- Glycogen and sucrose metabolism: 1, 1
- Lipopolysaccharide biosynthesis: 1, 1
- Cofactor and Prosthetic Group Metabolism: 1, 5
- Glycine, serine, alanine, and threonine metabolism: 1, 1
- Thiamine metabolism: 1, 1
- Tryptophan metabolism: 1, 5
- Aminosugar metabolism: 1, 2

Biomass reaction Biomass reaction: 0.000215957 10-Formyltetrahydrofolate + 0.497466 L-Alanine + 0.000215957 S-Adenosyl-L-methionine + 0.286451 L-Arginine + 0.233442 L-Asparagine + 0.233442 L-Aspartate + 52.4155 ATP + 0.00504062 Calcium + 0.00504062 Chloride + 0.000557809 Coenzyme A + 9.68419e-05 Co2+ + 0.129292 CTP + 0.000686609 Cu2+ + 0.0886878 L-Cysteine + 0.0253397 DATP + 0.0261638 DCTP + 0.0261638 DGTP + 0.0253397 DTTP + 0.000215957 Flavin adenine dinucleotide oxidized + 0.00650293 Fe2+ + 0.00756142 Fe3+ + 0.254849 L-Glutamine + 0.254849 L-Glutamate + 0.59329 Glycine + 0.208303 GTP + 47.0666 H2O + 0.0917461 L-Histidine + 0.281354 L-Isoleucine + 0.189029 Potassium + 0.436303 L-Leucine + 0.332324 L-Lysine + 0.148832 L-Methionine + 0.00840103 Magnesium + 0.000215957 5,10-Methylenetetrahydrofolate + 0.000669178 Mn2+ + 9.68419e-05 Menaquinol 8 + 0.00177318 Nicotinamide adenine dinucleotide + 0.000432883 Nicotinamide adenine dinucleotide phosphate + 0.179414 L-Phenylalanine + 0.214074 L-Proline + 0.000215957 Pyridoxal 5'-phosphate + 0.000215957 Riboflavin + 0.208977 L-Serine + 0.004201 Sulfate + 0.000215957 5,6,7,8-Tetrahydrofolate + 0.000215957 Thiamine diphosphate + 0.245675 L-Threonine + 0.0550478 L-Tryptophan + 0.133541 L-Tyrosine + 0.0968419 Undecaprenyl-diphospho-N-acetylmuramoyl-(N-acetylglucosamine)-L-ala-D-glu-meso-2,6-diaminopimeloyl-D-ala-D-ala + 0.139553 UTP + 0.409798 L-Valine + 0.000330231 Zinc => 52.2462 ADP + 52.2462 H+ + 52.242 Phosphate + 0.749462 Diphosphate